Organism: Pseudaquabacterium pictum. Proteins placed by automatic annotation (unreviewed entries).

Member: molybdopterin synthase (EC 2.8.1.12). Genes: moaE (AQPW35_25000, A0A480AP53)
  2 [molybdopterin-synthase sulfur-carrier protein]-C-terminal-Gly-aminoethanethioate + cyclic pyranopterin phosphate + H2O = molybdopterin + 2 [molybdopterin-synthase sulfur-carrier protein]-C-terminal Gly-Gly + 2 H(+) [RHEA:26333]
Member: molybdopterin adenylyltransferase (EC 2.7.7.75). Genes: AQPW35_15490 (A0A480AUM4)
  molybdopterin + ATP + H(+) = adenylyl-molybdopterin + diphosphate [RHEA:31331]
Member: molybdopterin molybdotransferase (EC 2.10.1.1). Genes: moeA_2 (AQPW35_24970, A0A480AR50), moeA_1 (AQPW35_24810, A0A480ARD2)
  adenylyl-molybdopterin + molybdate = Mo-molybdopterin + AMP + H(+) [RHEA:35047]
Member: GTP 3',8-cyclase (EC 4.1.99.22). Genes: moaA (AQPW35_24820, A0A480APN2)
  GTP + AH2 + S-adenosyl-L-methionine = (8S)-3',8-cyclo-7,8-dihydroguanosine 5'-triphosphate + 5'-deoxyadenosine + L-methionine + A + H(+) [RHEA:49576]
Member: cyclic pyranopterin monophosphate synthase (EC 4.6.1.17). Genes: moaC (AQPW35_42440, A0A480AUY4)
  (8S)-3',8-cyclo-7,8-dihydroguanosine 5'-triphosphate = cyclic pyranopterin phosphate + diphosphate [RHEA:49580]
Other members. Genes: AQPW35_42250 (A0A480AUC5)

Pathway: molybdopterin biosynthesis (cofactor biosynthesis) in Pseudaquabacterium pictum.
